Nitrate reduction in Cucumis sativus

Organism: Cucumis sativus. PlantSEED functional roles with their genes and reactions; genes were assigned by protein similarity to curated Arabidopsis enzymes.

Nitrate reductase [NADH] (EC 1.7.1.1)
  genes: Cucsa.026250.1, Cucsa.274720.1, Cucsa.026240.1
  NADH + 2 H+ + Nitrate => H2O + NAD + Nitrite
Ferredoxin--nitrite reductase (EC 1.7.7.1)
  genes: Cucsa.244280.1
  2 H2O + NH3 + 6 Oxidized-ferredoxins <=> 7 H+ + Nitrite + 6 Reduced-ferredoxins

Class: Other

MetaCyc pathways covered: nitrate reduction II (assimilatory)